Organism: Alkalispirillum mobile. Proteins placed by automatic annotation (unreviewed entries).

Sub-pathway: prephenate from chorismate
Step 1 of 1: chorismate mutase (EC 5.4.99.5); prephenate dehydratase (EC 4.2.1.51). Genes: DFR31_1807 (A0A498C277)
  chorismate = prephenate [RHEA:13897]
  prephenate + H(+) = 3-phenylpyruvate + CO2 + H2O [RHEA:21648]

Pathway: prephenate biosynthesis (metabolic intermediate biosynthesis) in Alkalispirillum mobile.
